Nfam1
Organism: Mus musculus (translated from human by orthology)
Evidence: text mining, prediction, high-throughput screens or automatic expansion of pathway diagrams; not curated as such by hand
Identifier: Q8R4V1
Protein name: NFAT activation molecule 1

Text-mined or predicted regulation:
- Signalling regulators without a cited paper, each acts on Nfam1: Src [Li2012]
- Transcription factors without a cited paper, each regulates transcription of Nfam1: Cebpa, Ctcf, Egr1, Fos, Foxa1, Gata3, Hnf4a, Mitf, Prdm14, Stat1, Tfap2c, Znf263 [PAZAR, DoRothEA confidence D]
- Phosphorylation at Tyr215 by Src [Li2012]